S-adenosylmethioninamine biosynthesis in Crucibulum laeve

Class: Amine and polyamine biosynthesis. Proteins placed by automatic annotation (unreviewed entries).

Other members. Genes: BDQ12DRAFT_641397 (A0A5C3MGW1)
